Pyridoxal 5'-phosphate biosynthesis in Deinococcus cavernae

Class: Cofactor biosynthesis. Proteins placed by automatic annotation (unreviewed entries).

Member: pyridoxal 5'-phosphate synthase (glutamine hydrolyzing) (EC 4.3.3.6). Genes: pdxS (D3875_05090, A0A418V4M1)
  aldehydo-D-ribose 5-phosphate + D-glyceraldehyde 3-phosphate + L-glutamine = pyridoxal 5'-phosphate + L-glutamate + phosphate + 3 H2O + H(+) [RHEA:31507]
Member: pyridoxal 5'-phosphate synthase (glutamine hydrolyzing) (EC 4.3.3.6); glutaminase (EC 3.5.1.2). Genes: pdxT (D3875_05095, A0A418V4K6)
  aldehydo-D-ribose 5-phosphate + D-glyceraldehyde 3-phosphate + L-glutamine = pyridoxal 5'-phosphate + L-glutamate + phosphate + 3 H2O + H(+) [RHEA:31507]
  L-glutamine + H2O = L-glutamate + NH4(+) [RHEA:15889]
